Organism: Streptomyces tubercidicus. Proteins placed by automatic annotation (unreviewed entries).

Member: 2-phospho-L-lactate transferase (EC 2.7.8.28). Genes: cofD (Stube_41500, A0A640UV92)
  enolpyruvoyl-2-diphospho-5'-guanosine + 7,8-didemethyl-8-hydroxy-5-deazariboflavin = dehydro coenzyme F420-0 + GMP + H(+) [RHEA:27510]
Member: phosphoenolpyruvate guanylyltransferase (EC 2.7.7.105). Genes: cofC (Stube_17220, A0A640UMX8)
  phosphoenolpyruvate + GTP + H(+) = enolpyruvoyl-2-diphospho-5'-guanosine + diphosphate [RHEA:30519]
Member: coenzyme F420-0:L-glutamate ligase (EC 6.3.2.31); coenzyme F420-1:gamma-L-glutamate ligase (EC 6.3.2.34); dehydro coenzyme F420 reductase (EC 1.3.8.17). Genes: fbiB (Stube_41490, A0A640UZL9)
  oxidized coenzyme F420-0 + GTP + L-glutamate = oxidized coenzyme F420-1 + GDP + phosphate + H(+) [RHEA:30555]
  oxidized coenzyme F420-1 + GTP + L-glutamate = oxidized coenzyme F420-2 + GDP + phosphate + H(+) [RHEA:30523]
  oxidized coenzyme F420-0 + FMN + H(+) = dehydro coenzyme F420-0 + FMNH2 [RHEA:60360]

Pathway: coenzyme F420 biosynthesis (cofactor biosynthesis) in Streptomyces tubercidicus.
